# Purine metabolism - Pseudoduganella lutea
KEGG pathway plue00230
Organism: Pseudoduganella lutea (Prokaryotes > Bacteria > Betaproteobacteria > Pseudoduganella)
The steps and any description are KEGG's general ones. This genome's genes are matched to them by orthology.
Only part of this genome's gene assignments is listed here.
Class: Metabolism > Nucleotide metabolism

Adenine ribonucleotide degradation, AMP => Urate (module M00958, partly present)
1) AMP => IMP. Reaction R00181.
2) IMP => Inosine. IMP + H2O <=> Inosine + Orthophosphate (R01126, EC 3.1.3.5). Catalysed by 5'/3'-nucleotidase: surE (EWM63_20710).
3) From the substrate of step 1: AMP => Adenosine. AMP + H2O <=> Adenosine + Orthophosphate (R00183, EC 3.1.3.5). Catalysed by 5'/3'-nucleotidase: surE.
4) Adenosine => Inosine. Adenosine + H2O <=> Inosine + Ammonia (R01560, EC 3.5.4.4). Catalysed by purine-nucleoside/S-methyl-5'-thioadenosine phosphorylase / adenosine deaminase: pgeF (EWM63_29820).
5) Inosine <=> Hypoxanthine. Inosine + Orthophosphate <=> Hypoxanthine + alpha-D-Ribose 1-phosphate (R01863, EC 2.4.2.1). Catalysed by purine-nucleoside phosphorylase: xapA (EWM63_07860); purine-nucleoside/S-methyl-5'-thioadenosine phosphorylase / adenosine deaminase: pgeF.
6) Hypoxanthine => Xanthine. Hypoxanthine + NAD+ + H2O <=> Xanthine + NADH + H+ (R01768, EC 1.17.1.4). Catalysed by xanthine dehydrogenase YagS FAD-binding subunit: EWM63_17625, EWM63_30040.
7) Xanthine => Urate. Xanthine + NAD+ + H2O <=> Urate + NADH + H+ (R02103, EC 1.17.1.4). Catalysed by xanthine dehydrogenase YagS FAD-binding subunit: EWM63_17625, EWM63_30040.

Guanine ribonucleotide degradation, GMP => Urate (module M00959, partly present)
1) GMP => Guanosine. GMP + H2O <=> Guanosine + Orthophosphate (R01227, EC 3.1.3.5). Catalysed by 5'/3'-nucleotidase: surE.
2) Guanosine <=> Guanine. Guanosine + Orthophosphate <=> Guanine + alpha-D-Ribose 1-phosphate (R02147, EC 2.4.2.1). Catalysed by purine-nucleoside phosphorylase: xapA; purine-nucleoside/S-methyl-5'-thioadenosine phosphorylase / adenosine deaminase: pgeF.
3) Guanine => Xanthine. Guanine + H2O <=> Xanthine + Ammonia (R01676, EC 3.5.4.3). Catalysed by guanine deaminase: guaD (EWM63_07940), guaD (EWM63_17540).
4) Xanthine => Urate. Reaction R02103 (EWM63_17625, EWM63_30040), as in step 7 of module M00958.

Guanine ribonucleotide biosynthesis, IMP => GDP,GTP (module M00050, partly present)
1) IMP => Xanthosine 5'-phosphate. IMP + NAD+ + H2O <=> Xanthosine 5'-phosphate + NADH + H+ (R01130, EC 1.1.1.205). Catalysed by IMP dehydrogenase: guaB (EWM63_24570).
2) Xanthosine 5'-phosphate => GMP. ATP + Xanthosine 5'-phosphate + Ammonia <=> AMP + Diphosphate + GMP (R01230, EC 6.3.5.2). Catalysed by GMP synthase (glutamine-hydrolysing): guaA (EWM63_24575). Alternatively: ATP + Xanthosine 5'-phosphate + L-Glutamine + H2O <=> AMP + Diphosphate + GMP + L-Glutamate (R01231, EC 6.3.5.2). Catalysed by GMP synthase (glutamine-hydrolysing): guaA.
3) GMP <=> GDP. Reaction R00332.
4) GDP <=> GTP. Reaction R00330.

Further reactions
  5-Phosphoribosylamine => 5'-Phosphoribosylglycinamide. ATP + 5-Phosphoribosylamine + Glycine <=> ADP + Orthophosphate + 5'-Phosphoribosylglycinamide (R04144, EC 6.3.4.13). Catalysed by phosphoribosylamine---glycine ligase: purD (EWM63_17910).
  5-Carboxyamino-1-(5-phospho-D-ribosyl)imidazole <=> 1-(5-Phospho-D-ribosyl)-5-amino-4-imidazolecarboxylate (R07405, EC 5.4.99.18). Catalysed by 5-(carboxyamino)imidazole ribonucleotide mutase: purE (EWM63_15920).
  1-(5'-Phosphoribosyl)-5-amino-4-imidazolecarboxamide => 1-(5'-Phosphoribosyl)-5-formamido-4-imidazolecarboxamide. 10-Formyltetrahydrofolate + 1-(5'-Phosphoribosyl)-5-amino-4-imidazolecarboxamide <=> Tetrahydrofolate + 1-(5'-Phosphoribosyl)-5-formamido-4-imidazolecarboxamide (R04560, EC 2.1.2.3). Catalysed by phosphoribosylaminoimidazolecarboxamide formyltransferase / IMP cyclohydrolase: purH (EWM63_08720).
  1-(5'-Phosphoribosyl)-5-formamido-4-imidazolecarboxamide <=> IMP. IMP + H2O <=> 1-(5'-Phosphoribosyl)-5-formamido-4-imidazolecarboxamide (R01127, EC 3.5.4.10). Catalysed by phosphoribosylaminoimidazolecarboxamide formyltransferase / IMP cyclohydrolase: purH.
  5-Hydroxyisourate => 5-Hydroxy-2-oxo-4-ureido-2,5-dihydro-1H-imidazole-5-carboxylate. 5-Hydroxyisourate + H2O <=> 5-Hydroxy-2-oxo-4-ureido-2,5-dihydro-1H-imidazole-5-carboxylate (R06601, EC 3.5.2.17). Catalysed by 5-hydroxyisourate hydrolase: uraH (EWM63_03320), uraH (EWM63_26115).
  (S)-Allantoin <=> Allantoate. (S)-Allantoin + H2O <=> Allantoate (R02425, EC 3.5.2.5). Catalysed by allantoinase: puuE (EWM63_26105).
  Adenine <=> Deoxyadenosine. Deoxyadenosine + Orthophosphate <=> Adenine + 2-Deoxy-D-ribose 1-phosphate (R02557, EC 2.4.2.1). Catalysed by purine-nucleoside phosphorylase: xapA.
  dAMP <=> Deoxyadenosine. dAMP + H2O <=> Deoxyadenosine + Orthophosphate (R02088, EC 3.1.3.5). Catalysed by 5'/3'-nucleotidase: surE.
  Deoxyinosine <=> Hypoxanthine. Deoxyinosine + Orthophosphate <=> Hypoxanthine + 2-Deoxy-D-ribose 1-phosphate (R02748, EC 2.4.2.1). Catalysed by purine-nucleoside phosphorylase: xapA.
  Adenosine <=> Adenine. Adenosine + Orthophosphate <=> Adenine + alpha-D-Ribose 1-phosphate (R01561, EC 2.4.2.1). Catalysed by purine-nucleoside phosphorylase: xapA; purine-nucleoside/S-methyl-5'-thioadenosine phosphorylase / adenosine deaminase: pgeF.
  Xanthosine 5'-phosphate => Xanthosine. Xanthosine 5'-phosphate + H2O <=> Xanthosine + Orthophosphate (R02719, EC 3.1.3.5). Catalysed by 5'/3'-nucleotidase: surE.
  Xanthosine <=> Xanthine. Xanthosine + Orthophosphate <=> Xanthine + alpha-D-Ribose 1-phosphate (R02297, EC 2.4.2.1). Catalysed by purine-nucleoside phosphorylase: xapA.
  Urea => HCO3- + Ammonia. Urea + 2 H2O <=> HCO3- + 2 Ammonia (R13420, EC 3.5.1.5). Catalysed by urease subunit alpha: ureC (EWM63_31555).
  dGTP => dGMP. dGTP + H2O <=> dGMP + Diphosphate (R01855, EC 3.6.1.-). Catalysed by XTP/dITP diphosphohydrolase: rdgB (EWM63_19265).
  dGMP <=> Deoxyguanosine. dGMP + H2O <=> Deoxyguanosine + Orthophosphate (R01968, EC 3.1.3.5). Catalysed by 5'/3'-nucleotidase: surE.
  Deoxyguanosine <=> Guanine. Deoxyguanosine + Orthophosphate <=> Guanine + 2-Deoxy-D-ribose 1-phosphate (R01969, EC 2.4.2.1). Catalysed by purine-nucleoside phosphorylase: xapA.
  ITP => IMP. ITP + H2O <=> IMP + Diphosphate (R00720, EC 3.6.1.66). Catalysed by XTP/dITP diphosphohydrolase: rdgB.
  alpha-D-Ribose 1-phosphate <=> D-Ribose 5-phosphate (R01057, EC 5.4.2.7). Catalysed by phosphopentomutase: EWM63_07855.
  XTP => Xanthosine 5'-phosphate. XTP + H2O <=> Xanthosine 5'-phosphate + Diphosphate (R02720, EC 3.6.1.66). Catalysed by XTP/dITP diphosphohydrolase: rdgB.
  dITP => 2'-Deoxyinosine 5'-phosphate. dITP + H2O <=> 2'-Deoxyinosine 5'-phosphate + Diphosphate (R03531, EC 3.6.1.66). Catalysed by XTP/dITP diphosphohydrolase: rdgB.
  3'-AMP => Adenosine. 3'-AMP + H2O <=> Adenosine + Orthophosphate (R01562, EC 3.1.3.6). Catalysed by 5'/3'-nucleotidase: surE.
  Guanosine 3'-phosphate => Guanosine. Guanosine 3'-phosphate + H2O <=> Guanosine + Orthophosphate (R02148, EC 3.1.3.6). Catalysed by 5'/3'-nucleotidase: surE.
  Sulfate => Adenylyl sulfate. ATP + Sulfate <=> Diphosphate + Adenylyl sulfate (R00529, EC 2.7.7.4). Catalysed by sulfate adenylyltransferase subunit 2: cysD (EWM63_05340).

Modules complete in this genome
  De novo purine biosynthesis, PRPP + glutamine => IMP (M00048)
